# Cyanoamino acid metabolism - Metapseudomonas lalkuanensis
KEGG pathway plal00460
Organism: Metapseudomonas lalkuanensis (Prokaryotes > Bacteria > other Gammaproteobacteria > Metapseudomonas)
Genes are placed on KEGG's reference pathway by orthology. The organism may not use every step.
Class: Metabolism > Metabolism of other amino acids

[Reactions]
L-Asparagine => L-Aspartate. L-Asparagine + H2O <=> L-Aspartate + Ammonia (R00485, EC 3.5.1.1). Catalysed by L-asparaginase: FXN65_00720, FXN65_27475.
3-Cyano-L-alanine => gamma-Glutamyl-beta-cyanoalanine. 3-Cyano-L-alanine + L-Glutamate <=> gamma-Glutamyl-beta-cyanoalanine + H2O (R03970, EC 2.3.2.2). Catalysed by gamma-glutamyltranspeptidase / glutathione hydrolase: ggt (FXN65_01230).
3-Aminopropiononitrile => gamma-Glutamyl-beta-aminopropiononitrile. 3-Aminopropiononitrile + L-Glutamate <=> gamma-Glutamyl-beta-aminopropiononitrile + H2O (R03971, EC 2.3.2.2). Catalysed by gamma-glutamyltranspeptidase / glutathione hydrolase: ggt.
Glycine <=> L-Serine. 5,10-Methylenetetrahydrofolate + Glycine + H2O <=> Tetrahydrofolate + L-Serine (R00945, EC 2.1.2.1). Catalysed by glycine hydroxymethyltransferase: FXN65_02130, FXN65_04140, FXN65_20160, FXN65_20190, FXN65_21000.

[Compounds on the reference map, across all species]
Ammonia; Glycine; L-Aspartate; L-Serine; L-Phenylalanine; L-Tyrosine; L-Cysteine; L-Asparagine; L-Valine; Glutamate; L-Isoleucine; Formamide; Mandelonitrile; Prunasin; Hydrogen cyanide; Alanine; Linamarin; 3-Cyano-L-alanine; Acetone cyanohydrin; N-Hydroxy-L-tyrosine; (E)-2-Methylpropanal oxime; (S)-4-Hydroxymandelonitrile; (E)-4-Hydroxyphenylacetaldoxime; Dhurrin; 3-Aminopropiononitrile; gamma-Glutamyl-beta-cyanoalanine; alpha-Aminopropiononitrile; gamma-Amino-gamma-cyanobutanoate; gamma-Glutamyl-beta-aminopropiononitrile; Amygdalin; Lotaustralin; N,N-Dihydroxy-L-tyrosine; Phenylacetonitrile; (Z)-Phenylacetaldehyde oxime; (2R)-2-Hydroxy-2-methylbutanenitrile; (E)-2-Methylbutanal oxime; N-Hydroxy-L-phenylalanine; (E)-Phenylacetaldoxime; N,N-Dihydroxy-L-phenylalanine; N-Hydroxy-L-isoleucine; N,N-Dihydroxy-L-isoleucine; (Z)-2-Methylbutanal oxime; N-Hydroxy-L-valine; N,N-Dihydroxy-L-valine; (Z)-2-Methylpropanal oxime

[Related pathways]
Alanine, aspartate and glutamate metabolism; Glycine, serine and threonine metabolism; Cysteine and methionine metabolism; Valine, leucine and isoleucine biosynthesis; Tyrosine metabolism; Phenylalanine metabolism; beta-Alanine metabolism; Selenocompound metabolism; D-Amino acid metabolism; Glutathione metabolism; Nitrogen metabolism
